Organism: Clostridium senegalense. Proteins placed by automatic annotation (unreviewed entries).

Sub-pathway: NAD(+) from deamido-NAD(+) (L-Gln route)
Step 1 of 1: NAD(+) synthase (glutamine-hydrolyzing) (EC 6.3.5.1). Genes: nadE (G3M99_11195, A0A6M0H3T9)
  deamido-NAD(+) + L-glutamine + ATP + H2O = L-glutamate + AMP + diphosphate + NAD(+) + H(+) [RHEA:24384]

Sub-pathway: nicotinate D-ribonucleotide from nicotinate
Step 1 of 1: nicotinate phosphoribosyltransferase (EC 6.3.4.21). Genes: G3M99_08480 (A0A6M0H2X5)
  5-phospho-alpha-D-ribose 1-diphosphate + nicotinate + ATP + H2O = nicotinate beta-D-ribonucleotide + ADP + phosphate + diphosphate [RHEA:36163]

Pathway: NAD(+) biosynthesis (cofactor biosynthesis) in Clostridium senegalense.
